Mycobacterium tuberculosis 6A024XDR

Carbohydrate-active enzymes of this genome, by CAZy family (locus or protein name [GenBank protein]).
Taxonomy ID: 1773
Lineage: cellular organisms; Bacteria; Bacillati; Actinomycetota; Actinomycetes; Mycobacteriales; Mycobacteriaceae; Mycobacterium; complex; Mycobacterium tuberculosis
Glycoside Hydrolases (GH) in 30 proteins; GlycosylTransferases (GT) in 44 proteins; Carbohydrate Esterases (CE) in 14 proteins; Carbohydrate-Binding Modules (CBM) in 5 proteins

GH3 (2): IQ44_20725 [AIH19498.1]; IQ44_20990 [AIH19548.1]
GH5 (1): IQ44_02775 [AIH16349.1]
GH6 (1): IQ44_20060 [AIH19379.1]
GH12 (1): IQ44_13650 (fragment) [AIH18280.1]
GH13 (4): IQ44_10430 [AIH17709.1]; IQ44_04230 [AIH16605.1]; IQ44_05530 [AIH16839.1]; IQ44_20405 [AIH19440.1]
GH15 (1): IQ44_10050 [AIH17638.1]
GH16 (1): IQ44_21470 [AIH19622.1]
GH38 (1): IQ44_16170 (fragment) [AIH18713.1]
GH57 (1): IQ44_03125 [AIH16414.1]
GH65 (2): IQ44_16885 [AIH18821.1]; IQ44_07855 [AIH17247.1]
GH76 (1): IQ44_00180 [AIH15871.1]
GH77 (1): IQ44_06620 [AIH17029.1]
GH92 (1): IQ44_01355 [AIH16087.1]
GH183 (2): IQ44_06510 [AIH17011.1]; IQ44_18545 [AIH19110.1]
GHnc (7): IQ44_14055 [AIH18345.1]; IQ44_19570 [AIH19292.1]; IQ44_07130 [AIH17124.1]; IQ44_10320 [AIH17689.1]; IQ44_03695 [AIH16511.1]; IQ44_09965 [AIH17623.1]; IQ44_10735 [AIH17760.1]
GT1 (5): IQ44_05350 [AIH16805.1]; IQ44_13055 [AIH18172.1]; IQ44_05340 [AIH16804.1]; IQ44_11885 [AIH17966.1]; IQ44_13070 [AIH18175.1]
GT2 (14): IQ44_05300 [AIH16796.1]; IQ44_05290 [AIH16794.1]; IQ44_13045 [AIH18170.1]; IQ44_18990 [AIH19191.1]; IQ44_05310 [AIH16798.1]; IQ44_08125 [AIH19650.1]; IQ44_19100 [AIH19212.1]; IQ44_18965 [AIH19186.1]; IQ44_18120 [AIH19036.1]; IQ44_05215 [AIH16780.1]; IQ44_15915 [AIH18667.1]; IQ44_05320 [AIH16800.1]; IQ44_01820 [AIH16173.1]; IQ44_01095 [AIH16042.1]
GT4 (7): IQ44_11190 [AIH17842.1]; IQ44_20920 [AIH19535.1]; IQ44_03600 [AIH16495.1]; IQ44_03120 [AIH16413.1]; IQ44_08880 [AIH17427.1]; IQ44_00805 [AIH15990.1]; IQ44_01185 [AIH16060.1]
GT20 (1): IQ44_17375 [AIH18904.1]
GT28 (1): IQ44_08705 [AIH17394.1]
GT35 (1): IQ44_04235 [AIH16606.1]
GT39 (1): IQ44_14160 [AIH18363.1]
GT51 (2): IQ44_20005 [AIH19368.1]; IQ44_18405 [AIH19083.1]
GT53 (3): IQ44_19025 [AIH19198.1]; IQ44_19030 [AIH19199.1]; IQ44_19035 [AIH19200.1]
GT81 (1): IQ44_03580 [AIH16491.1]
GT83 (1): IQ44_05840 [AIH16894.1]
GT85 (1): IQ44_19020 [AIH19197.1]
GT87 (2): IQ44_03340 (PimE) [AIH16446.1]; IQ44_08845 [AIH17420.1]
GT89 (1): IQ44_19085 [AIH19209.1]
GT119 (2): IQ44_08710 [AIH17395.1]; IQ44_19830 [AIH19336.1]
GTnc (1): IQ44_11535 [AIH17899.1]
CE1 (5): IQ44_14520 (fragment) [AIH18421.1]; IQ44_20420 [AIH19443.1]; IQ44_07140 [AIH17126.1]; IQ44_19075 [AIH19207.1]; IQ44_19080 [AIH19208.1]
CE4 (1): IQ44_13610 [AIH18274.1]
CE5 (5): IQ44_17190 [AIH18869.1]; IQ44_07730 [AIH17223.1]; IQ44_18635 (fragment) [AIH19127.1]; IQ44_17185 [AIH18868.1]; IQ44_09460 [AIH17533.1]
CE9 (1): IQ44_16440 [AIH18758.1]
CE14 (2): IQ44_03400 [AIH16457.1]; IQ44_13710 [AIH18288.1]
CBM2 (1): IQ44_07750 [AIH17227.1]
CBM13 (1): IQ44_04730 [AIH16694.1]
CBM48+GH13 (3): IQ44_04225 [AIH16604.1]; IQ44_05535 [AIH16840.1]; IQ44_05525 [AIH16838.1]